Steroid biosynthesis in Saccharomyces cerevisiae S288C
Subsystem of PanModel (Yeast-Species-GEMs, pan), a genome-scale metabolic model of Saccharomyces cerevisiae S288C. It holds 115 reactions and 23 genes.

1. acyl-CoA:sterol acyltransferase (oleoyl-CoA:episterol), ER membrane, EC 2.3.1.26
   oleoyl-CoA + episterol ⇌ coenzyme A + episteryl oleate  (endoplasmic reticulum membrane)
   Genes: ARE2 [YNR019W]

2. acyl-CoA:sterol acyltransferase (oleoyl-CoA:ergosterol), ER membrane, EC 2.3.1.26
   oleoyl-CoA + ergosterol ⇌ coenzyme A + ergosteryl oleate  (endoplasmic reticulum membrane)
   Genes: ARE2 [YNR019W]

3. acyl-CoA:sterol acyltransferase (oleoyl-CoA:fecosterol), ER membrane, EC 2.3.1.26
   oleoyl-CoA + fecosterol ⇌ coenzyme A + fecosteryl oleate  (endoplasmic reticulum membrane)
   Genes: ARE2 [YNR019W]

4. acyl-CoA:sterol acyltransferase (oleoyl-CoA:lanosterol), ER membrane, EC 2.3.1.26
   oleoyl-CoA + lanosterol ⇌ coenzyme A + lanosteryl oleate  (endoplasmic reticulum membrane)
   Genes: ARE2 [YNR019W]

5. acyl-CoA:sterol acyltransferase (oleoyl-CoA:zymosterol), ER membrane, EC 2.3.1.26
   oleoyl-CoA + zymosterol ⇌ coenzyme A + zymosteryl oleate  (endoplasmic reticulum membrane)
   Genes: ARE2 [YNR019W]

6. acyl-CoA:sterol acyltransferase (palmitoleoyl-CoA:episterol), ER membrane, EC 2.3.1.26
   palmitoleoyl-CoA(4-) + episterol ⇌ coenzyme A + episteryl palmitoleate  (endoplasmic reticulum membrane)
   Genes: ARE2 [YNR019W]

7. acyl-CoA:sterol acyltransferase (palmitoleoyl-CoA:ergosterol), ER membrane, EC 2.3.1.26
   palmitoleoyl-CoA(4-) + ergosterol ⇌ coenzyme A + ergosteryl palmitoleate  (endoplasmic reticulum membrane)
   Genes: ARE2 [YNR019W]

8. acyl-CoA:sterol acyltransferase (palmitoleoyl-CoA:fecosterol), ER membrane, EC 2.3.1.26
   palmitoleoyl-CoA(4-) + fecosterol ⇌ coenzyme A + fecosteryl palmitoleate  (endoplasmic reticulum membrane)
   Genes: ARE2 [YNR019W]

9. acyl-CoA:sterol acyltransferase (palmitoleoyl-CoA:lanosterol), ER membrane, EC 2.3.1.26
   palmitoleoyl-CoA(4-) + lanosterol ⇌ coenzyme A + lanosteryl palmitoleate  (endoplasmic reticulum membrane)
   Genes: ARE2 [YNR019W]

10. acyl-CoA:sterol acyltransferase (palmitoleoyl-CoA:zymosterol), ER membrane, EC 2.3.1.26
   palmitoleoyl-CoA(4-) + zymosterol ⇌ coenzyme A + zymosteryl palmitoleate  (endoplasmic reticulum membrane)
   Genes: ARE2 [YNR019W]

11. C-s24 sterol reductase, EC 1.3.1.71
   ergosta-5,7,22,24(28)-tetraen-3beta-ol + H+ + NADPH → ergosterol + NADP(+)  (endoplasmic reticulum)
   Genes: ERG4 [YGL012W]

12. lanosterol synthase, EC 5.4.99.7
   (S)-2,3-epoxysqualene → lanosterol  (cytoplasm)
   Genes: ERG7 [YHR072W]

13. cytochrome P450 lanosterol 14-alpha-demethylase (NADP), EC 1.14.13.70, 1.6.2.4
   2 H+ + lanosterol + 3 NADPH + 3 oxygen → 4,4-dimethyl-5alpha-cholesta-8,14,24-trien-3beta-ol + formate + 4 H2O + 3 NADP(+)  (cytoplasm)
   Genes: ERG11 [YHR007C] and NCP1 [YHR042W]

14. C-14 sterol reductase, EC 1.3.1.70
   4,4-dimethyl-5alpha-cholesta-8,14,24-trien-3beta-ol + H+ + NADPH → 14-demethyllanosterol + NADP(+)  (cytoplasm)
   Genes: ERG24 [YNL280C]

15. C-4 sterol methyl oxidase (4,4-dimethylzymosterol), EC 1.14.13.72
   14-demethyllanosterol + 3 H+ + 3 NADPH + 3 oxygen → 4beta-methylzymosterol-4alpha-carboxylic acid + 4 H2O + 3 NADP(+)  (cytoplasm)
   Genes: ERG25 [YGR060W]

16. C-3 sterol dehydrogenase (4-methylzymosterol), EC 1.1.1.170
   4beta-methylzymosterol-4alpha-carboxylic acid + NAD → 3-dehydro-4-methylzymosterol + carbon dioxide + H+ + NADH  (cytoplasm)
   Genes: ERG26 [YGL001C]

17. C-3 sterol keto reductase (4-methylzymosterol), EC 1.1.1.270
   3-dehydro-4-methylzymosterol + H+ + NADPH → 4alpha-methylzymosterol + NADP(+)  (cytoplasm)
   Genes: ERG27 [YLR100W]

18. C-4 methyl sterol oxidase, EC 1.14.13.72
   4alpha-methylzymosterol + H+ + NADPH + oxygen → H2O + NADP(+) + zymosterol intermediate 1a  (cytoplasm)
   Genes: ERG25 [YGR060W]

19. C-3 sterol dehydrogenase, EC 1.1.1.170
   NADP(+) + zymosterol intermediate 1c → carbon dioxide + H+ + NADPH + zymosterol intermediate 2  (cytoplasm)
   Genes: ERG26 [YGL001C]

20. C-3 sterol keto reductase (zymosterol), EC 1.1.1.270
   H+ + NADPH + zymosterol intermediate 2 → NADP(+) + zymosterol  (cytoplasm)
   Genes: ERG27 [YLR100W]

21. S-adenosyl-methionine delta-24-sterol-c-methyltransferase, EC 2.1.1.41
   S-adenosyl-L-methionine + zymosterol → fecosterol + H+ + S-adenosyl-L-homocysteine  (cytoplasm)
   Genes: ERG6 [YML008C]

22. C-8 sterol isomerase, EC 5.-.-.-
   fecosterol → episterol  (cytoplasm)
   Genes: ERG2 [YMR202W]

23. C-5 sterol desaturase, EC 1.14.19.20
   episterol + H+ + NADPH + oxygen → ergosta-5,7,24(28)-trien-3beta-ol + 2 H2O + NADP(+)  (cytoplasm)
   Genes: ERG3 [YLR056W]

24. C-22 sterol desaturase (NADP), EC 1.14.19.41
   ergosta-5,7,24(28)-trien-3beta-ol + H+ + NADPH + oxygen → ergosta-5,7,22,24(28)-tetraen-3beta-ol + 2 H2O + NADP(+)  (cytoplasm)
   Genes: ERG5 [YMR015C]

25. C-4 methyl sterol oxidase, EC 1.14.13.72
   H+ + NADPH + oxygen + zymosterol intermediate 1a → 2 H2O + NADP(+) + zymosterol intermediate 1b  (cytoplasm)
   Genes: ERG25 [YGR060W]

26. C-4 methyl sterol oxidase, EC 1.14.13.72
   H+ + NADPH + oxygen + zymosterol intermediate 1b → H2O + NADP(+) + zymosterol intermediate 1c  (cytoplasm)
   Genes: ERG25 [YGR060W]

27. squalene epoxidase (NAD), EC 1.14.14.17
   H+ + NADH + oxygen + squalene → (S)-2,3-epoxysqualene + H2O + NAD  (endoplasmic reticulum)
   Genes: ERG1 [YGR175C]

28. squalene epoxidase (NADP), EC 1.14.14.17
   H+ + NADPH + oxygen + squalene → (S)-2,3-epoxysqualene + H2O + NADP(+)  (endoplasmic reticulum)
   Genes: ERG1 [YGR175C]

29. squalene synthase, EC 2.5.1.21
   2 farnesyl diphosphate + H+ + NADPH → 2 diphosphate + NADP(+) + squalene  (cytoplasm)
   Genes: ERG9 [YHR190W]

30. 1-acyl-sn-glycerol-3-phosphate acyltransferase (1-16:0, 2-18:1), lipid particle, EC 2.3.1.51, 3.1.1.3
   oleoyl-CoA + 1-acyl-sn-glycerol 3-phosphate (16:0) → coenzyme A + phosphatidate (1-16:0, 2-18:1)  (lipid particle)
   Genes: SLC1 [YDL052C] or TGL4 [YKR089C]

31. 1-acyl-sn-glycerol-3-phosphate acyltransferase (1-16:1, 2-18:1), lipid particle, EC 2.3.1.51, 3.1.1.3
   oleoyl-CoA + 1-acyl-sn-glycerol 3-phosphate (16:1) → coenzyme A + phosphatidate (1-16:1, 2-18:1)  (lipid particle)
   Genes: SLC1 [YDL052C] or TGL4 [YKR089C]

32. 1-acyl-sn-glycerol-3-phosphate acyltransferase (1-18:0, 2-18:1), lipid particle, EC 2.3.1.51, 3.1.1.3
   oleoyl-CoA + 1-acyl-sn-glycerol 3-phosphate (18:0) → coenzyme A + phosphatidate (1-18:0, 2-18:1)  (lipid particle)
   Genes: SLC1 [YDL052C] or TGL4 [YKR089C]

33. 1-acyl-sn-glycerol-3-phosphate acyltransferase (1-18:1, 2-18:1), lipid particle, EC 2.3.1.51, 3.1.1.3
   oleoyl-CoA + 1-acyl-sn-glycerol 3-phosphate (18:1) → coenzyme A + phosphatidate (1-18:1, 2-18:1)  (lipid particle)
   Genes: SLC1 [YDL052C] or TGL4 [YKR089C]

34. diacylglycerol acyltransferase (1-16:0, 2-16:1, 3-16:0), ER membrane, EC 2.3.1.20, 2.3.1.22, 2.3.1.26
   palmitoyl-CoA + diglyceride (1-16:0, 2-16:1) → coenzyme A + triglyceride (1-16:0, 2-16:1, 3-16:0)  (endoplasmic reticulum membrane)
   Genes: ARE2 [YNR019W] or DGA1 [YOR245C]

35. diacylglycerol acyltransferase (1-16:0, 2-18:1, 3-16:0), ER membrane, EC 2.3.1.20, 2.3.1.22, 2.3.1.26
   palmitoyl-CoA + diglyceride (1-16:0, 2-18:1) → coenzyme A + triglyceride (1-16:0, 2-18:1, 3-16:0)  (endoplasmic reticulum membrane)
   Genes: ARE2 [YNR019W] or DGA1 [YOR245C]

36. diacylglycerol acyltransferase (1-16:1, 2-16:1, 3-16:0), ER membrane, EC 2.3.1.20, 2.3.1.22, 2.3.1.26
   palmitoyl-CoA + diglyceride (1-16:1, 2-16:1) → coenzyme A + triglyceride (1-16:1, 2-16:1, 3-16:0)  (endoplasmic reticulum membrane)
   Genes: ARE2 [YNR019W] or DGA1 [YOR245C]

37. diacylglycerol acyltransferase (1-16:1, 2-18:1, 3-16:0), ER membrane, EC 2.3.1.20, 2.3.1.22, 2.3.1.26
   palmitoyl-CoA + diglyceride (1-16:1, 2-18:1) → coenzyme A + triglyceride (1-16:1, 2-18:1, 3-16:0)  (endoplasmic reticulum membrane)
   Genes: ARE2 [YNR019W] or DGA1 [YOR245C]

38. diacylglycerol acyltransferase (1-18:0, 2-16:1, 3-16:0), ER membrane, EC 2.3.1.20, 2.3.1.22, 2.3.1.26
   palmitoyl-CoA + diglyceride (1-18:0, 2-16:1) → coenzyme A + triglyceride (1-18:0, 2-16:1, 3-16:0)  (endoplasmic reticulum membrane)
   Genes: ARE2 [YNR019W] or DGA1 [YOR245C]

39. diacylglycerol acyltransferase (1-18:0, 2-18:1, 3-16:0), ER membrane, EC 2.3.1.20, 2.3.1.22, 2.3.1.26
   palmitoyl-CoA + diglyceride (1-18:0, 2-18:1) → coenzyme A + triglyceride (1-18:0, 2-18:1, 3-16:0)  (endoplasmic reticulum membrane)
   Genes: ARE2 [YNR019W] or DGA1 [YOR245C]

40. diacylglycerol acyltransferase (1-18:1, 2-16:1, 3-16:0), ER membrane, EC 2.3.1.20, 2.3.1.22, 2.3.1.26
   palmitoyl-CoA + diglyceride (1-18:1, 2-16:1) → coenzyme A + triglyceride (1-18:1, 2-16:1, 3-16:0)  (endoplasmic reticulum membrane)
   Genes: ARE2 [YNR019W] or DGA1 [YOR245C]

41. diacylglycerol acyltransferase (1-18:1, 2-18:1, 3-16:0), ER membrane, EC 2.3.1.20, 2.3.1.22, 2.3.1.26
   palmitoyl-CoA + diglyceride (1-18:1, 2-18:1) → coenzyme A + triglyceride (1-18:1, 2-18:1, 3-16:0)  (endoplasmic reticulum membrane)
   Genes: ARE2 [YNR019W] or DGA1 [YOR245C]

42. diacylglycerol acyltransferase (1-16:0, 2-16:1, 3-16:1), ER membrane, EC 2.3.1.20, 2.3.1.22, 2.3.1.26
   palmitoleoyl-CoA(4-) + diglyceride (1-16:0, 2-16:1) → coenzyme A + triglyceride (1-16:0, 2-16:1, 3-16:1)  (endoplasmic reticulum membrane)
   Genes: ARE2 [YNR019W] or DGA1 [YOR245C]

43. diacylglycerol acyltransferase (1-16:0, 2-18:1, 3-16:1), ER membrane, EC 2.3.1.20, 2.3.1.22, 2.3.1.26
   palmitoleoyl-CoA(4-) + diglyceride (1-16:0, 2-18:1) → coenzyme A + triglyceride (1-16:0, 2-18:1, 3-16:1)  (endoplasmic reticulum membrane)
   Genes: ARE2 [YNR019W] or DGA1 [YOR245C]

44. diacylglycerol acyltransferase (1-16:1, 2-16:1, 3-16:1), ER membrane, EC 2.3.1.20, 2.3.1.22, 2.3.1.26
   palmitoleoyl-CoA(4-) + diglyceride (1-16:1, 2-16:1) → coenzyme A + triglyceride (1-16:1, 2-16:1, 3-16:1)  (endoplasmic reticulum membrane)
   Genes: ARE2 [YNR019W] or DGA1 [YOR245C]

45. diacylglycerol acyltransferase (1-16:1, 2-18:1, 3-16:1), ER membrane, EC 2.3.1.20, 2.3.1.22, 2.3.1.26
   palmitoleoyl-CoA(4-) + diglyceride (1-16:1, 2-18:1) → coenzyme A + triglyceride (1-16:1, 2-18:1, 3-16:1)  (endoplasmic reticulum membrane)
   Genes: ARE2 [YNR019W] or DGA1 [YOR245C]

46. diacylglycerol acyltransferase (1-18:0, 2-16:1, 3-16:1), ER membrane, EC 2.3.1.20, 2.3.1.22, 2.3.1.26
   palmitoleoyl-CoA(4-) + diglyceride (1-18:0, 2-16:1) → coenzyme A + triglyceride (1-18:0, 2-16:1, 3-16:1)  (endoplasmic reticulum membrane)
   Genes: ARE2 [YNR019W] or DGA1 [YOR245C]

47. diacylglycerol acyltransferase (1-18:0, 2-18:1, 3-16:1), ER membrane, EC 2.3.1.20, 2.3.1.22, 2.3.1.26
   palmitoleoyl-CoA(4-) + diglyceride (1-18:0, 2-18:1) → coenzyme A + triglyceride (1-18:0, 2-18:1, 3-16:1)  (endoplasmic reticulum membrane)
   Genes: ARE2 [YNR019W] or DGA1 [YOR245C]

48. diacylglycerol acyltransferase (1-18:1, 2-16:1, 3-16:1), ER membrane, EC 2.3.1.20, 2.3.1.22, 2.3.1.26
   palmitoleoyl-CoA(4-) + diglyceride (1-18:1, 2-16:1) → coenzyme A + triglyceride (1-18:1, 2-16:1, 3-16:1)  (endoplasmic reticulum membrane)
   Genes: ARE2 [YNR019W] or DGA1 [YOR245C]

49. diacylglycerol acyltransferase (1-18:1, 2-18:1, 3-16:1), ER membrane, EC 2.3.1.20, 2.3.1.22, 2.3.1.26
   palmitoleoyl-CoA(4-) + diglyceride (1-18:1, 2-18:1) → coenzyme A + triglyceride (1-18:1, 2-18:1, 3-16:1)  (endoplasmic reticulum membrane)
   Genes: ARE2 [YNR019W] or DGA1 [YOR245C]

50. diacylglycerol acyltransferase (1-16:0, 2-16:1, 3-18:0), ER membrane, EC 2.3.1.20, 2.3.1.22, 2.3.1.26
   stearoyl-CoA + diglyceride (1-16:0, 2-16:1) → coenzyme A + triglyceride (1-16:0, 2-16:1, 3-18:0)  (endoplasmic reticulum membrane)
   Genes: ARE2 [YNR019W] or DGA1 [YOR245C]

51. diacylglycerol acyltransferase (1-16:0, 2-18:1, 3-18:0), ER membrane, EC 2.3.1.20, 2.3.1.22, 2.3.1.26
   stearoyl-CoA + diglyceride (1-16:0, 2-18:1) → coenzyme A + triglyceride (1-16:0, 2-18:1, 3-18:0)  (endoplasmic reticulum membrane)
   Genes: ARE2 [YNR019W] or DGA1 [YOR245C]

52. diacylglycerol acyltransferase (1-16:1, 2-16:1, 3-18:0), ER membrane, EC 2.3.1.20, 2.3.1.22, 2.3.1.26
   stearoyl-CoA + diglyceride (1-16:1, 2-16:1) → coenzyme A + triglyceride (1-16:1, 2-16:1, 3-18:0)  (endoplasmic reticulum membrane)
   Genes: ARE2 [YNR019W] or DGA1 [YOR245C]

53. diacylglycerol acyltransferase (1-16:1, 2-18:1, 3-18:0), ER membrane, EC 2.3.1.20, 2.3.1.22, 2.3.1.26
   stearoyl-CoA + diglyceride (1-16:1, 2-18:1) → coenzyme A + triglyceride (1-16:1, 2-18:1, 3-18:0)  (endoplasmic reticulum membrane)
   Genes: ARE2 [YNR019W] or DGA1 [YOR245C]

54. diacylglycerol acyltransferase (1-18:0, 2-16:1, 3-18:0), ER membrane, EC 2.3.1.20, 2.3.1.22, 2.3.1.26
   stearoyl-CoA + diglyceride (1-18:0, 2-16:1) → coenzyme A + triglyceride (1-18:0, 2-16:1, 3-18:0)  (endoplasmic reticulum membrane)
   Genes: ARE2 [YNR019W] or DGA1 [YOR245C]

55. diacylglycerol acyltransferase (1-18:0, 2-18:1, 3-18:0), ER membrane, EC 2.3.1.20, 2.3.1.22, 2.3.1.26
   stearoyl-CoA + diglyceride (1-18:0, 2-18:1) → coenzyme A + triglyceride (1-18:0, 2-18:1, 3-18:0)  (endoplasmic reticulum membrane)
   Genes: ARE2 [YNR019W] or DGA1 [YOR245C]

56. diacylglycerol acyltransferase (1-18:1, 2-16:1, 3-18:0), ER membrane, EC 2.3.1.20, 2.3.1.22, 2.3.1.26
   stearoyl-CoA + diglyceride (1-18:1, 2-16:1) → coenzyme A + triglyceride (1-18:1, 2-16:1, 3-18:0)  (endoplasmic reticulum membrane)
   Genes: ARE2 [YNR019W] or DGA1 [YOR245C]

57. diacylglycerol acyltransferase (1-18:1, 2-18:1, 3-18:0), ER membrane, EC 2.3.1.20, 2.3.1.22, 2.3.1.26
   stearoyl-CoA + diglyceride (1-18:1, 2-18:1) → coenzyme A + triglyceride (1-18:1, 2-18:1, 3-18:0)  (endoplasmic reticulum membrane)
   Genes: ARE2 [YNR019W] or DGA1 [YOR245C]

58. diacylglycerol acyltransferase (1-16:0, 2-16:1, 3-18:1), ER membrane, EC 2.3.1.20, 2.3.1.22, 2.3.1.26
   oleoyl-CoA + diglyceride (1-16:0, 2-16:1) → coenzyme A + triglyceride (1-16:0, 2-16:1, 3-18:1)  (endoplasmic reticulum membrane)
   Genes: ARE2 [YNR019W] or DGA1 [YOR245C]

59. diacylglycerol acyltransferase (1-16:0, 2-18:1, 3-18:1), ER membrane, EC 2.3.1.20, 2.3.1.22, 2.3.1.26
   oleoyl-CoA + diglyceride (1-16:0, 2-18:1) → coenzyme A + triglyceride (1-16:0, 2-18:1, 3-18:1)  (endoplasmic reticulum membrane)
   Genes: ARE2 [YNR019W] or DGA1 [YOR245C]

60. diacylglycerol acyltransferase (1-16:1, 2-16:1, 3-18:1), ER membrane, EC 2.3.1.20, 2.3.1.22, 2.3.1.26
   oleoyl-CoA + diglyceride (1-16:1, 2-16:1) → coenzyme A + triglyceride (1-16:1, 2-16:1, 3-18:1)  (endoplasmic reticulum membrane)
   Genes: ARE2 [YNR019W] or DGA1 [YOR245C]

61. diacylglycerol acyltransferase (1-16:1, 2-18:1, 3-18:1), ER membrane, EC 2.3.1.20, 2.3.1.22, 2.3.1.26
   oleoyl-CoA + diglyceride (1-16:1, 2-18:1) → coenzyme A + triglyceride (1-16:1, 2-18:1, 3-18:1)  (endoplasmic reticulum membrane)
   Genes: ARE2 [YNR019W] or DGA1 [YOR245C]

62. diacylglycerol acyltransferase (1-18:0, 2-16:1, 3-18:1), ER membrane, EC 2.3.1.20, 2.3.1.22, 2.3.1.26
   oleoyl-CoA + diglyceride (1-18:0, 2-16:1) → coenzyme A + triglyceride (1-18:0, 2-16:1, 3-18:1)  (endoplasmic reticulum membrane)
   Genes: ARE2 [YNR019W] or DGA1 [YOR245C]

63. diacylglycerol acyltransferase (1-18:0, 2-18:1, 3-18:1), ER membrane, EC 2.3.1.20, 2.3.1.22, 2.3.1.26
   oleoyl-CoA + diglyceride (1-18:0, 2-18:1) → coenzyme A + triglyceride (1-18:0, 2-18:1, 3-18:1)  (endoplasmic reticulum membrane)
   Genes: ARE2 [YNR019W] or DGA1 [YOR245C]

64. diacylglycerol acyltransferase (1-18:1, 2-16:1, 3-18:1), ER membrane, EC 2.3.1.20, 2.3.1.22, 2.3.1.26
   oleoyl-CoA + diglyceride (1-18:1, 2-16:1) → coenzyme A + triglyceride (1-18:1, 2-16:1, 3-18:1)  (endoplasmic reticulum membrane)
   Genes: ARE2 [YNR019W] or DGA1 [YOR245C]

65. diacylglycerol acyltransferase (1-18:1, 2-18:1, 3-18:1), ER membrane, EC 2.3.1.20, 2.3.1.22, 2.3.1.26
   oleoyl-CoA + diglyceride (1-18:1, 2-18:1) → coenzyme A + triglyceride (1-18:1, 2-18:1, 3-18:1)  (endoplasmic reticulum membrane)
   Genes: ARE2 [YNR019W] or DGA1 [YOR245C]

66. ergosteryl ester hydrolase (16:1), lipid particle, EC 3.1.1.13
   ergosteryl palmitoleate + H2O → ergosterol + H+ + palmitoleate  (lipid particle)
   Genes: TGL1 [YKL140W] or YEH1 [YLL012W]

67. ergosteryl ester hydrolase (18:1), lipid particle, EC 3.1.1.13
   H2O + ergosteryl oleate → ergosterol + H+ + oleate  (lipid particle)
   Genes: TGL1 [YKL140W] or YEH1 [YLL012W]

68. TAG lipase (1-16:0, 2-16:1, 3-16:0), lipid particle, EC 3.1.1.-, 3.1.1.3
   triglyceride (1-16:0, 2-16:1, 3-16:0) + H2O → H+ + palmitate + diglyceride (1-16:0, 2-16:1)  (lipid particle)
   Genes: LDH1 [YBR204C] or TGL4 [YKR089C] or TGL3 [YMR313C] or ATG15 [YCR068W]

69. TAG lipase (1-16:0, 2-16:1, 3-16:1), lipid particle, EC 3.1.1.-, 3.1.1.3
   triglyceride (1-16:0, 2-16:1, 3-16:1) + H2O → H+ + palmitoleate + diglyceride (1-16:0, 2-16:1)  (lipid particle)
   Genes: LDH1 [YBR204C] or TGL4 [YKR089C] or TGL3 [YMR313C]

70. TAG lipase (1-16:0, 2-16:1, 3-18:0), lipid particle, EC 3.1.1.-, 3.1.1.3
   triglyceride (1-16:0, 2-16:1, 3-18:0) + H2O → H+ + stearate + diglyceride (1-16:0, 2-16:1)  (lipid particle)
   Genes: LDH1 [YBR204C] or TGL4 [YKR089C] or TGL3 [YMR313C]

71. TAG lipase (1-16:0, 2-16:1, 3-18:1), lipid particle, EC 3.1.1.-, 3.1.1.3
   triglyceride (1-16:0, 2-16:1, 3-18:1) + H2O → H+ + oleate + diglyceride (1-16:0, 2-16:1)  (lipid particle)
   Genes: LDH1 [YBR204C] or TGL4 [YKR089C] or TGL3 [YMR313C]

72. TAG lipase (1-16:1, 2-16:1, 3-16:0), lipid particle, EC 3.1.1.-, 3.1.1.3
   triglyceride (1-16:1, 2-16:1, 3-16:0) + H2O → H+ + palmitate + diglyceride (1-16:1, 2-16:1)  (lipid particle)
   Genes: LDH1 [YBR204C] or TGL4 [YKR089C] or TGL3 [YMR313C]

73. TAG lipase (1-16:1, 2-16:1, 3-16:1), lipid particle, EC 3.1.1.-, 3.1.1.3
   triglyceride (1-16:1, 2-16:1, 3-16:1) + H2O → H+ + palmitoleate + diglyceride (1-16:1, 2-16:1)  (lipid particle)
   Genes: LDH1 [YBR204C] or TGL4 [YKR089C] or TGL3 [YMR313C]

74. TAG lipase (1-16:1, 2-16:1, 3-18:0), lipid particle, EC 3.1.1.-, 3.1.1.3
   triglyceride (1-16:1, 2-16:1, 3-18:0) + H2O → H+ + stearate + diglyceride (1-16:1, 2-16:1)  (lipid particle)
   Genes: LDH1 [YBR204C] or TGL4 [YKR089C] or TGL3 [YMR313C]

75. TAG lipase (1-16:1, 2-16:1, 3-18:1), lipid particle, EC 3.1.1.-, 3.1.1.3
   triglyceride (1-16:1, 2-16:1, 3-18:1) + H2O → H+ + oleate + diglyceride (1-16:1, 2-16:1)  (lipid particle)
   Genes: LDH1 [YBR204C] or TGL4 [YKR089C] or TGL3 [YMR313C]

76. TAG lipase (1-18:0, 2-16:1, 3-16:0), lipid particle, EC 3.1.1.-, 3.1.1.3
   triglyceride (1-18:0, 2-16:1, 3-16:0) + H2O → H+ + palmitate + diglyceride (1-18:0, 2-16:1)  (lipid particle)
   Genes: LDH1 [YBR204C] or TGL4 [YKR089C] or TGL3 [YMR313C]

77. TAG lipase (1-18:0, 2-16:1, 3-16:1), lipid particle, EC 3.1.1.-, 3.1.1.3
   triglyceride (1-18:0, 2-16:1, 3-16:1) + H2O → H+ + palmitoleate + diglyceride (1-18:0, 2-16:1)  (lipid particle)
   Genes: LDH1 [YBR204C] or TGL4 [YKR089C] or TGL3 [YMR313C]

78. TAG lipase (1-18:0, 2-16:1, 3-18:0), lipid particle, EC 3.1.1.-, 3.1.1.3
   triglyceride (1-18:0, 2-16:1, 3-18:0) + H2O → H+ + stearate + diglyceride (1-18:0, 2-16:1)  (lipid particle)
   Genes: LDH1 [YBR204C] or TGL4 [YKR089C] or TGL3 [YMR313C]

79. TAG lipase (1-18:0, 2-16:1, 3-18:1), lipid particle, EC 3.1.1.-, 3.1.1.3
   triglyceride (1-18:0, 2-16:1, 3-18:1) + H2O → H+ + oleate + diglyceride (1-18:0, 2-16:1)  (lipid particle)
   Genes: LDH1 [YBR204C] or TGL4 [YKR089C] or TGL3 [YMR313C]

80. TAG lipase (1-18:1, 2-16:1, 3-16:0), lipid particle, EC 3.1.1.-, 3.1.1.3
   triglyceride (1-18:1, 2-16:1, 3-16:0) + H2O → H+ + palmitate + diglyceride (1-18:1, 2-16:1)  (lipid particle)
   Genes: LDH1 [YBR204C] or TGL4 [YKR089C] or TGL3 [YMR313C]

81. TAG lipase (1-18:1, 2-16:1, 3-16:1), lipid particle, EC 3.1.1.-, 3.1.1.3
   triglyceride (1-18:1, 2-16:1, 3-16:1) + H2O → H+ + palmitoleate + diglyceride (1-18:1, 2-16:1)  (lipid particle)
   Genes: LDH1 [YBR204C] or TGL4 [YKR089C] or TGL3 [YMR313C]

82. TAG lipase (1-18:1, 2-16:1, 3-18:0), lipid particle, EC 3.1.1.-, 3.1.1.3
   triglyceride (1-18:1, 2-16:1, 3-18:0) + H2O → H+ + stearate + diglyceride (1-18:1, 2-16:1)  (lipid particle)
   Genes: LDH1 [YBR204C] or TGL4 [YKR089C] or TGL3 [YMR313C]

83. TAG lipase (1-18:1, 2-16:1, 3-18:1), lipid particle, EC 3.1.1.-, 3.1.1.3
   triglyceride (1-18:1, 2-16:1, 3-18:1) + H2O → H+ + oleate + diglyceride (1-18:1, 2-16:1)  (lipid particle)
   Genes: LDH1 [YBR204C] or TGL4 [YKR089C] or TGL3 [YMR313C]

84. TAG lipase (1-16:0, 2-18:1, 3-16:0), lipid particle, EC 3.1.1.-, 3.1.1.3
   triglyceride (1-16:0, 2-18:1, 3-16:0) + H2O → H+ + palmitate + diglyceride (1-16:0, 2-18:1)  (lipid particle)
   Genes: LDH1 [YBR204C] or TGL4 [YKR089C] or TGL3 [YMR313C]

85. TAG lipase (1-16:0, 2-18:1, 3-16:1), lipid particle, EC 3.1.1.-, 3.1.1.3
   triglyceride (1-16:0, 2-18:1, 3-16:1) + H2O → H+ + palmitoleate + diglyceride (1-16:0, 2-18:1)  (lipid particle)
   Genes: LDH1 [YBR204C] or TGL4 [YKR089C] or TGL3 [YMR313C]

86. TAG lipase (1-16:0, 2-18:1, 3-18:0), lipid particle, EC 3.1.1.-, 3.1.1.3
   triglyceride (1-16:0, 2-18:1, 3-18:0) + H2O → H+ + stearate + diglyceride (1-16:0, 2-18:1)  (lipid particle)
   Genes: LDH1 [YBR204C] or TGL4 [YKR089C] or TGL3 [YMR313C]

87. TAG lipase (1-16:0, 2-18:1, 3-18:1), lipid particle, EC 3.1.1.-, 3.1.1.3
   triglyceride (1-16:0, 2-18:1, 3-18:1) + H2O → H+ + oleate + diglyceride (1-16:0, 2-18:1)  (lipid particle)
   Genes: LDH1 [YBR204C] or TGL4 [YKR089C] or TGL3 [YMR313C]

88. TAG lipase (1-16:1, 2-18:1, 3-16:0), lipid particle, EC 3.1.1.-, 3.1.1.3
   triglyceride (1-16:1, 2-18:1, 3-16:0) + H2O → H+ + palmitate + diglyceride (1-16:1, 2-18:1)  (lipid particle)
   Genes: LDH1 [YBR204C] or TGL4 [YKR089C] or TGL3 [YMR313C]

89. TAG lipase (1-16:1, 2-18:1, 3-16:1), lipid particle, EC 3.1.1.-, 3.1.1.3
   triglyceride (1-16:1, 2-18:1, 3-16:1) + H2O → H+ + palmitoleate + diglyceride (1-16:1, 2-18:1)  (lipid particle)
   Genes: LDH1 [YBR204C] or TGL4 [YKR089C] or TGL3 [YMR313C]

90. TAG lipase (1-16:1, 2-18:1, 3-18:0), lipid particle, EC 3.1.1.-, 3.1.1.3
   triglyceride (1-16:1, 2-18:1, 3-18:0) + H2O → H+ + stearate + diglyceride (1-16:1, 2-18:1)  (lipid particle)
   Genes: LDH1 [YBR204C] or TGL4 [YKR089C] or TGL3 [YMR313C]

91. TAG lipase (1-16:1, 2-18:1, 3-18:1), lipid particle, EC 3.1.1.-, 3.1.1.3
   triglyceride (1-16:1, 2-18:1, 3-18:1) + H2O → H+ + oleate + diglyceride (1-16:1, 2-18:1)  (lipid particle)
   Genes: LDH1 [YBR204C] or TGL4 [YKR089C] or TGL3 [YMR313C]

92. TAG lipase (1-18:0, 2-18:1, 3-16:0), lipid particle, EC 3.1.1.-, 3.1.1.3
   triglyceride (1-18:0, 2-18:1, 3-16:0) + H2O → H+ + palmitate + diglyceride (1-18:0, 2-18:1)  (lipid particle)
   Genes: LDH1 [YBR204C] or TGL4 [YKR089C] or TGL3 [YMR313C]

93. TAG lipase (1-18:0, 2-18:1, 3-16:1), lipid particle, EC 3.1.1.-, 3.1.1.3
   triglyceride (1-18:0, 2-18:1, 3-16:1) + H2O → H+ + palmitoleate + diglyceride (1-18:0, 2-18:1)  (lipid particle)
   Genes: LDH1 [YBR204C] or TGL4 [YKR089C] or TGL3 [YMR313C]

94. TAG lipase (1-18:0, 2-18:1, 3-18:0), lipid particle, EC 3.1.1.-, 3.1.1.3
   triglyceride (1-18:0, 2-18:1, 3-18:0) + H2O → H+ + stearate + diglyceride (1-18:0, 2-18:1)  (lipid particle)
   Genes: LDH1 [YBR204C] or TGL4 [YKR089C] or TGL3 [YMR313C]

95. TAG lipase (1-18:0, 2-18:1, 3-18:1), lipid particle, EC 3.1.1.-, 3.1.1.3
   triglyceride (1-18:0, 2-18:1, 3-18:1) + H2O → H+ + oleate + diglyceride (1-18:0, 2-18:1)  (lipid particle)
   Genes: LDH1 [YBR204C] or TGL4 [YKR089C] or TGL3 [YMR313C]

96. TAG lipase (1-18:1, 2-18:1, 3-16:0), lipid particle, EC 3.1.1.-, 3.1.1.3
   triglyceride (1-18:1, 2-18:1, 3-16:0) + H2O → H+ + palmitate + diglyceride (1-18:1, 2-18:1)  (lipid particle)
   Genes: LDH1 [YBR204C] or TGL4 [YKR089C] or TGL3 [YMR313C]

97. TAG lipase (1-18:1, 2-18:1, 3-16:1), lipid particle, EC 3.1.1.-, 3.1.1.3
   triglyceride (1-18:1, 2-18:1, 3-16:1) + H2O → H+ + palmitoleate + diglyceride (1-18:1, 2-18:1)  (lipid particle)
   Genes: LDH1 [YBR204C] or TGL4 [YKR089C] or TGL3 [YMR313C]

98. TAG lipase (1-18:1, 2-18:1, 3-18:0), lipid particle, EC 3.1.1.-, 3.1.1.3
   triglyceride (1-18:1, 2-18:1, 3-18:0) + H2O → H+ + stearate + diglyceride (1-18:1, 2-18:1)  (lipid particle)
   Genes: LDH1 [YBR204C] or TGL4 [YKR089C] or TGL3 [YMR313C]

99. TAG lipase (1-18:1, 2-18:1, 3-18:1), lipid particle, EC 3.1.1.-, 3.1.1.3
   triglyceride (1-18:1, 2-18:1, 3-18:1) + H2O → H+ + oleate + diglyceride (1-18:1, 2-18:1)  (lipid particle)
   Genes: LDH1 [YBR204C] or TGL4 [YKR089C] or TGL3 [YMR313C]

100. PC phospholipase A2 (1-16:0, 2-16:1), lipid particle, EC 3.1.1.3
   H2O + phosphatidylcholine (1-16:0, 2-16:1) → H+ + palmitoleate + 1-acylglycerophosphocholine (16:0)  (lipid particle)
   Genes: TGL4 [YKR089C]

101. PC phospholipase A2 (1-16:1, 2-16:1), lipid particle, EC 3.1.1.3
   H2O + phosphatidylcholine (1-16:1, 2-16:1) → H+ + palmitoleate + 1-acylglycerophosphocholine (16:1)  (lipid particle)
   Genes: TGL4 [YKR089C]

102. PC phospholipase A2 (1-18:0, 2-16:1), lipid particle, EC 3.1.1.3
   H2O + phosphatidylcholine (1-18:0, 2-16:1) → H+ + palmitoleate + 1-acylglycerophosphocholine (18:0)  (lipid particle)
   Genes: TGL4 [YKR089C]

103. PC phospholipase A2 (1-18:1, 2-16:1), lipid particle, EC 3.1.1.3
   H2O + phosphatidylcholine (1-18:1, 2-16:1) → H+ + palmitoleate + 1-acylglycerophosphocholine (18:1)  (lipid particle)
   Genes: TGL4 [YKR089C]

104. PC phospholipase A2 (1-16:0, 2-18:1), lipid particle, EC 3.1.1.3
   H2O + phosphatidylcholine (1-16:0, 2-18:1) → H+ + oleate + 1-acylglycerophosphocholine (16:0)  (lipid particle)
   Genes: TGL4 [YKR089C]

105. PC phospholipase A2 (1-16:1, 2-18:1), lipid particle, EC 3.1.1.3
   H2O + phosphatidylcholine (1-16:1, 2-18:1) → H+ + oleate + 1-acylglycerophosphocholine (16:1)  (lipid particle)
   Genes: TGL4 [YKR089C]

106. PC phospholipase A2 (1-18:0, 2-18:1), lipid particle, EC 3.1.1.3
   H2O + phosphatidylcholine (1-18:0, 2-18:1) → H+ + oleate + 1-acylglycerophosphocholine (18:0)  (lipid particle)
   Genes: TGL4 [YKR089C]

107. PC phospholipase A2 (1-18:1, 2-18:1), lipid particle, EC 3.1.1.3
   H2O + phosphatidylcholine (1-18:1, 2-18:1) → H+ + oleate + 1-acylglycerophosphocholine (18:1)  (lipid particle)
   Genes: TGL4 [YKR089C]

108. PE phospholipase A2 (1-16:0, 2-16:1), lipid particle, EC 3.1.1.3
   H2O + phosphatidylethanolamine (1-16:0, 2-16:1) → H+ + palmitoleate + 1-acylglycerophosphoethanolamine (16:0)  (lipid particle)
   Genes: TGL4 [YKR089C]

109. PE phospholipase A2 (1-16:1, 2-16:1), lipid particle, EC 3.1.1.3
   H2O + phosphatidylethanolamine (1-16:1, 2-16:1) → H+ + palmitoleate + 1-acylglycerophosphoethanolamine (16:1)  (lipid particle)
   Genes: TGL4 [YKR089C]

110. PE phospholipase A2 (1-18:0, 2-16:1), lipid particle, EC 3.1.1.3
   H2O + phosphatidylethanolamine (1-18:0, 2-16:1) → H+ + palmitoleate + 1-acylglycerophosphoethanolamine (18:0)  (lipid particle)
   Genes: TGL4 [YKR089C]

111. PE phospholipase A2 (1-18:1, 2-16:1), lipid particle, EC 3.1.1.3
   H2O + phosphatidylethanolamine (1-18:1, 2-16:1) → H+ + palmitoleate + 1-acylglycerophosphoethanolamine (18:1)  (lipid particle)
   Genes: TGL4 [YKR089C]

112. PE phospholipase A2 (1-16:0, 2-18:1), lipid particle, EC 3.1.1.3
   H2O + phosphatidylethanolamine (1-16:0, 2-18:1) → H+ + oleate + 1-acylglycerophosphoethanolamine (16:0)  (lipid particle)
   Genes: TGL4 [YKR089C]

113. PE phospholipase A2 (1-16:1, 2-18:1), lipid particle, EC 3.1.1.3
   H2O + phosphatidylethanolamine (1-16:1, 2-18:1) → H+ + oleate + 1-acylglycerophosphoethanolamine (16:1)  (lipid particle)
   Genes: TGL4 [YKR089C]

114. PE phospholipase A2 (1-18:0, 2-18:1), lipid particle, EC 3.1.1.3
   H2O + phosphatidylethanolamine (1-18:0, 2-18:1) → H+ + oleate + 1-acylglycerophosphoethanolamine (18:0)  (lipid particle)
   Genes: TGL4 [YKR089C]

115. PE phospholipase A2 (1-18:1, 2-18:1), lipid particle, EC 3.1.1.3
   H2O + phosphatidylethanolamine (1-18:1, 2-18:1) → H+ + oleate + 1-acylglycerophosphoethanolamine (18:1)  (lipid particle)
   Genes: TGL4 [YKR089C]

Genes: ARE2, ERG24, ERG5, ERG26, ERG27, ERG25, ERG3, ERG2, ERG4, ERG11, NCP1, ERG7, ERG6, ERG1, ERG9, SLC1, TGL4, DGA1, TGL1, YEH1, LDH1, TGL3, ATG15